Organism: Dianthus caryophyllus
Source: PlantRegMap
Method: promoter scan with the factor's binding motif, no further support

Genes with the motif in their promoter (412):
Dca20406 Dca54577 Dca6452 Dca60437 Dca11522 Dca42565 Dca46442 Dca57426 Dca44556 Dca42456 Dca3370 Dca43854 Dca5492 Dca17035 Dca10718 Dca52071 Dca51433 Dca45408 Dca282 Dca29376 Dca51219 Dca33331 Dca47517 Dca47364 Dca26302
Dca32104 Dca43657 Dca12285 Dca41456 Dca12725 Dca37931 Dca25301 Dca53998 Dca10726 Dca50236 Dca61535 Dca30337 Dca20600 Dca23217 Dca30908 Dca6710 Dca47612 Dca7615 Dca26610 Dca10780 Dca10611 Dca29445 Dca4004 Dca12286 Dca41836
Dca34162 Dca58816 Dca42173 Dca28028 Dca41929 Dca58212 Dca21130 Dca34806 Dca51949 Dca8453 Dca29125 Dca42066 Dca38786 Dca12715 Dca12689 Dca11996 Dca56961 Dca24434 Dca46439 Dca55551 Dca31627 Dca49352 Dca5455 Dca11834 Dca53392
Dca60679 Dca20278 Dca55062 Dca28585 Dca19760 Dca49318 Dca41104 Dca60697 Dca16055 Dca15301 Dca38256 Dca7086 Dca17885 Dca22769 Dca11976 Dca11407 Dca5864 Dca49089 Dca39987 Dca15116 Dca52589 Dca30893 Dca16644 Dca29763 Dca17498
Dca24782 Dca2811 Dca17163 Dca21464 Dca60630 Dca60402 Dca13632 Dca33499 Dca32588 Dca62567 Dca34921 Dca34627 Dca22263 Dca45147 Dca61833 Dca50067 Dca49216 Dca6734 Dca23939 Dca4968 Dca26450 Dca40856 Dca22773 Dca4431 Dca60635
Dca198 Dca43317 Dca26383 Dca56906 Dca51196 Dca27061 Dca11408 Dca48413 Dca6165 Dca697 Dca23651 Dca2210 Dca19929 Dca23076 Dca40286 Dca30570 Dca34626 Dca30812 Dca34499 Dca10426 Dca7087 Dca21088 Dca7196 Dca54920 Dca9957
Dca26623 Dca45341 Dca19951 Dca6006 Dca57024 Dca48067 Dca19075 Dca39646 Dca29620 Dca46924 Dca7751 Dca35013 Dca36848 Dca23763 Dca50457 Dca17251 Dca16734 Dca37512 Dca4240 Dca46284 Dca59768 Dca52314 Dca34031 Dca23977 Dca4885
Dca11236 Dca51823 Dca29374 Dca3659 Dca25300 Dca681 Dca55444 Dca15491 Dca381 Dca49527 Dca43725 Dca43043 Dca21620 Dca32288 Dca53431 Dca18786 Dca26084 Dca23821 Dca33802 Dca44458 Dca52646 Dca51893 Dca5208 Dca55352 Dca16242
Dca47218 Dca60473 Dca8779 Dca17882 Dca27942 Dca39213 Dca29873 Dca54128 Dca46025 Dca24786 Dca33366 Dca42375 Dca44428 Dca28347 Dca6406 Dca32242 Dca4310 Dca37981 Dca16490 Dca52258 Dca40131 Dca28636 Dca50105 Dca39368 Dca33020
Dca10703 Dca41726 Dca52811 Dca45360 Dca22252 Dca15654 Dca22432 Dca14793 Dca10360 Dca35990 Dca52045 Dca10314 Dca48258 Dca21301 Dca60052 Dca11753 Dca956 Dca13353 Dca9114 Dca26119 Dca22009 Dca13215 Dca8853 Dca37982 Dca55906
Dca20113 Dca49315 Dca43566 Dca40207 Dca39329 Dca29784 Dca11878 Dca61074 Dca21564 Dca59919 Dca34585 Dca21477 Dca8012 Dca54461 Dca702 Dca37291 Dca1886 Dca37199 Dca55094 Dca5084 Dca50004 Dca25791 Dca27724 Dca17733 Dca6128
Dca49278 Dca32825 Dca16989 Dca7220 Dca23822 Dca47605 Dca20297 Dca60160 Dca45039 Dca280 Dca54536 Dca46070 Dca58929 Dca32447 Dca5412 Dca13069 Dca52322 Dca7358 Dca6736 Dca30611 Dca24447 Dca19963 Dca62509 Dca1879 Dca56583
Dca15488 Dca37340 Dca3149 Dca54277 Dca41671 Dca16273 Dca10477 Dca21463 Dca5489 Dca61937 Dca35845 Dca52899 Dca10217 Dca5176 Dca12509 Dca24446 Dca41837 Dca12465 Dca24445 Dca877 Dca13584 Dca14353 Dca45325 Dca34644 Dca17185
Dca17127 Dca30813 Dca29146 Dca34638 Dca17653 Dca3834 Dca3162 Dca41710 Dca29875 Dca60438 Dca56476 Dca12965 Dca34652 Dca13218 Dca42558 Dca2170 Dca32741 Dca25343 Dca60239 Dca33468 Dca14108 Dca7580 Dca26561 Dca27575 Dca11797
Dca30938 Dca44689 Dca23189 Dca51120 Dca6560 Dca59137 Dca2532 Dca1158 Dca324 Dca20782 Dca28005 Dca49399 Dca3390 Dca5024 Dca39032 Dca764 Dca54856 Dca42864 Dca24444 Dca17137 Dca8222 Dca57232 Dca40085 Dca10511 Dca53826
Dca22129 Dca12309 Dca21232 Dca59501 Dca21553 Dca4781 Dca15 Dca22132 Dca34804 Dca30163 Dca8815 Dca41487 Dca18515 Dca26995 Dca29891 Dca43888 Dca49762 Dca48072 Dca28368 Dca21045 Dca41743 Dca48178 Dca14684 Dca29017 Dca17857
Dca3494 Dca23761 Dca36607 Dca19128 Dca54867 Dca8238 Dca23099 Dca30106 Dca30182 Dca28729 Dca50368 Dca33316

Regulon: Dca26955 targets
